# Tryptophan metabolism - Halosquirtibacter xylanolyticus
KEGG pathway hxy00380
Organism: Halosquirtibacter xylanolyticus (Prokaryotes > Bacteria > Bacteroidota > Halosquirtibacter)
Projected from a reference pathway through KEGG orthologs, so not all of it need apply to this organism.
Only part of this genome's gene assignments is listed here.
Class: Metabolism > Amino acid metabolism

[Reactions]
2-Oxoadipate => Glutaryl-CoA. 2-Oxoadipate + CoA + NAD+ <=> Glutaryl-CoA + CO2 + NADH + H+ (R01933, EC 1.2.1.-). Catalysed by 2-oxoglutarate dehydrogenase E2 component (dihydrolipoamide succinyltransferase): K5X82_02210.
